C5-Branched dibasic acid metabolism - Streptococcus porcinus
KEGG pathway spoc00660
Organism: Streptococcus porcinus (Prokaryotes > Bacteria > Bacilli > Streptococcus)
Derived from the reference map by orthology, which does not show that the pathway is active here.
Class: Metabolism > Carbohydrate metabolism

Reactions:
- Pyruvate => (S)-2-Acetolactate. (S)-2-Acetolactate + CO2 <=> 2 Pyruvate (R00226, EC 2.2.1.6). Catalysed by acetolactate synthase I/II/III large subunit: alsS (NCTC10925_00759).
- (S)-2-Acetolactate => (R)-Acetoin. (S)-2-Acetolactate <=> (R)-Acetoin + CO2 (R02948, EC 4.1.1.5). Catalysed by acetolactate decarboxylase: aldB (NCTC10925_00760).
